EMBL GEMs Bacteroides ihuae Marseille P2824: Exchange and demand reactions
Organism: Bacteroides ihuae Marseille P2824
131 reactions.

Boundary reactions, extracellular space, both ways: D-Glucose; H2O; H+; 3 Hydroxyphenylacetic acid; 3-Oxoadipate; L-alanine-D-glutamate-meso-2,6-diaminoheptanedioate; L-Alanine; Chloride; L-alanine-D-glutamate-meso-2,6-diaminoheptanedioate-D-alanine; L-Arabinose; Alpha-L-Arabinan (3 subunits); L Arabinitol; Acetaldehyde; Phosphate; Adenosine; Inosine; Ammonium; Adenine; L-Malate; D-Alanyl-D-alanine; L-Asparagine; L-Cysteine; D-Alanine; L-Glutamine; Glycine; Cys-Gly; Maltose; Maltotriose; Starch n=1200 repeat units (300 repeat units amylose, 900 repeat units amylopectin, corresponds to potatoe starch); Amylose (n=300 repeat units, alpha-1,4-glc); N-Acetyl-D-glucosamine(anhydrous)N-Acetylmuramic acid; D Arabinose; Fe3+; Ornithine; L-Aspartate; Arsenite; Arsenate; Potassium; Cellobiose; Butanesulfonate; Calcium; L-Citrulline; Magnesium; Mn2+; Co2+; Zinc; Cold adapted KDO(2)-lipid (A); CO2; Cu2+; O2; L-Glutamate; Cytidine; Deoxyadenosine; Deoxyinosine; Deoxycytidine; Deoxyguanosine; D-Serine; Deoxyuridine; D-Galacturonate; Ethanolamine; Fe2+; L-Fucose; Sn-Glycero-3-phosphoethanolamine; D-Galactose; Galactomannan(n=4 repeat units mannose, alpha-1,4 man); Galactomannan (n=600 repeat units mannose, alpha-1,4 man); Galactomannan(n=6 repeat units mannose, alpha-1,4 man); Galactitol; D-Glucuronate; Beta-1,3/1,4-glucan (Barley, n=6, Glc beta1->3,4 Glc); Beta-1,3/1,4-glucan (Barley, n=4, Glc beta1->3,4 Glc); Glycolate; Glycogen (n=1500 repeat units) (glc alpha 1,4/6 glc); Glycerol; Guanosine; Guanine; Hydrogen sulfide; Protoheme; 4-Hydroxyphenylacetate; Hypoxanthine; Indole 3 acetaldehyde; Myo-Inositol; KDO(2)-lipid IV(A); Alpha L Arabinan; Lactose; L-Lactate; Laminaribiose; Laminarin (n=30 repeat units, beta -1,3 glc); L-Lyxose; Maltoheptaose; Maltohexaose; Melibiose; Molybdate; Nitrous oxide; Nitrate; Nitric oxide; Uridine; Undecaprenyl diphosphate galactose-rhamnose-mannose-abequose-acetyl; Phenylacetic acid; Phthiocerol dimycocerosate A (Mtb); L-Prolinylglycine; Putrescine; Pullulan (n=1200 repeat units, alpha-1,4 and alph-1,6 bounds); Sulfate; Raffinose; Ribitol; Spermidine; L-Rhamnose; Salmochelin-S4-Fe-III; Salmochelin-S4; D-Sorbitol; Sucrose; D-tartrate; Thiamin; Thymidine; Thymine; Trehalose; Thiosulfate; Uracil; Xanthine; Xanthosine; Xylan (12 backbone units, 3 glcur side chain); Xylan (4 backbone units, 1 glcur side chain); Xylan (8 backbone units, 2 glcur side chain); Xylotriose; D-Xylose; Xylobiose.

Boundary reactions, cytosol, leaves the system: P-Cresol; 5'-deoxyribose; Molybdate; Siroheme.